Tetrahydrofolylpolyglutamate biosynthesis in Galbula dea

Class: Cofactor biosynthesis. Proteins placed by automatic annotation (unreviewed entries).

Member: tetrahydrofolate synthase (EC 6.3.2.17). Genes: Fpgs (GALDEA_R08425, A0A7K9T2M4)
  (6S)-5,6,7,8-tetrahydrofolyl-(gamma-L-Glu)(n) + L-glutamate + ATP = (6S)-5,6,7,8-tetrahydrofolyl-(gamma-L-Glu)(n+1) + ADP + phosphate + H(+) [RHEA:10580]
